UMP biosynthesis via salvage pathway in Aspergillus neoniger CBS 115656

Class: Pyrimidine metabolism. Proteins placed by automatic annotation (unreviewed entries).

Sub-pathway: UMP from uridine
Step 1 of 1: uridine/cytidine kinase (EC 2.7.1.48). Genes: BO87DRAFT_361317 (A0A318YEU6)
  cytidine + ATP = CMP + ADP + H(+) [RHEA:24674]
  uridine + ATP = UMP + ADP + H(+) [RHEA:16825]
